Organism: Kalanchoe laxiflora
Source: PlantRegMap
Method: promoter scan with the factor's binding motif, no further support

Genes with the motif in their promoter (393):
Kaladp0442s0036 Kaladp0031s0133 Kaladp0040s0360 Kaladp0011s1188 Kaladp0047s0279 Kaladp0096s0094 Kaladp0060s0284 Kaladp0030s0084 Kaladp0007s0013 Kaladp0033s0026 Kaladp0093s0076 Kaladp0088s0021 Kaladp0016s0159 Kaladp0024s0857 Kaladp0024s0197 Kaladp0048s0588 Kaladp1050s0001 Kaladp0040s0062 Kaladp0083s0052 Kaladp0030s0018 Kaladp0033s0209 Kaladp0023s0090 Kaladp0053s0089 Kaladp0041s0033 Kaladp0011s0766
Kaladp0041s0034 Kaladp0064s0155 Kaladp0030s0108 Kaladp0048s0027 Kaladp0011s1200 Kaladp0048s0558 Kaladp0101s0118 Kaladp0008s0756 Kaladp0095s0695 Kaladp0168s0016 Kaladp0080s0029 Kaladp0045s0220 Kaladp0052s0008 Kaladp0060s0153 Kaladp0101s0190 Kaladp0073s0019 Kaladp0058s0107 Kaladp0050s0312 Kaladp0102s0160 Kaladp0048s0263 Kaladp0048s0071 Kaladp0032s0168 Kaladp0072s0022 Kaladp0403s0006 Kaladp0091s0165
Kaladp0058s0515 Kaladp0208s0004 Kaladp0085s0099 Kaladp1260s0007 Kaladp0067s0260 Kaladp0039s0591 Kaladp0674s0006 Kaladp0050s0126 Kaladp0266s0020 Kaladp0021s0083 Kaladp0040s0335 Kaladp0048s0469 Kaladp0011s0121 Kaladp0040s0421 Kaladp0055s0473 Kaladp0620s0005 Kaladp0046s0261 Kaladp0053s0417 Kaladp0790s0001 Kaladp0050s0308 Kaladp0039s0500 Kaladp0008s0842 Kaladp0040s0206 Kaladp0024s0658 Kaladp0089s0110
Kaladp0060s0410 Kaladp0095s0402 Kaladp0093s0014 Kaladp0032s0341 Kaladp0039s0025 Kaladp0095s0692 Kaladp1006s0015 Kaladp0053s0346 Kaladp0033s0248 Kaladp0001s0034 Kaladp0048s0888 Kaladp0008s0292 Kaladp0068s0264 Kaladp0008s0554 Kaladp0607s0033 Kaladp0201s0003 Kaladp0047s0030 Kaladp0417s0008 Kaladp0025s0044 Kaladp0096s0029 Kaladp1222s0052 Kaladp0096s0147 Kaladp0008s0694 Kaladp0083s0034 Kaladp0064s0062
Kaladp0042s0366 Kaladp0087s0129 Kaladp0056s0047 Kaladp0081s0331 Kaladp0131s0034 Kaladp0011s0798 Kaladp1318s0001 Kaladp0003s0151 Kaladp0048s0325 Kaladp0055s0472 Kaladp0001s0014 Kaladp0058s0022 Kaladp0095s0728 Kaladp1000s0002 Kaladp0058s0043 Kaladp0039s0627 Kaladp0262s0007 Kaladp0250s0004 Kaladp0060s0139 Kaladp0018s0091 Kaladp0427s0003 Kaladp0020s0070 Kaladp0092s0114 Kaladp0039s0558 Kaladp0095s0615
Kaladp0060s0208 Kaladp0004s0005 Kaladp0048s0878 Kaladp0040s0557 Kaladp0098s0238 Kaladp0082s0028 Kaladp0878s0008 Kaladp0102s0093 Kaladp0034s0071 Kaladp0096s0105 Kaladp0045s0098 Kaladp0096s0149 Kaladp0075s0025 Kaladp0037s0014 Kaladp0538s0023 Kaladp0033s0177 Kaladp0056s0038 Kaladp1305s0003 Kaladp0067s0234 Kaladp1310s0013 Kaladp0016s0025 Kaladp0012s0062 Kaladp0027s0074 Kaladp0172s0014 Kaladp0058s0106
Kaladp0401s0002 Kaladp0037s0289 Kaladp0009s0071 Kaladp1000s0001 Kaladp0023s0099 Kaladp0053s0227 Kaladp0048s0045 Kaladp0052s0020 Kaladp0035s0028 Kaladp0748s0048 Kaladp1228s0006 Kaladp0926s0011 Kaladp0247s0011 Kaladp0010s0189 Kaladp0011s0797 Kaladp0033s0121 Kaladp0048s0495 Kaladp0103s0030 Kaladp0008s0047 Kaladp1319s0005 Kaladp0088s0047 Kaladp0042s0170 Kaladp1055s0001 Kaladp0036s0092 Kaladp0060s0230
Kaladp0041s0051 Kaladp0095s0040 Kaladp0092s0046 Kaladp0091s0060 Kaladp0666s0035 Kaladp0011s0951 Kaladp0095s0449 Kaladp1314s0018 Kaladp0024s0215 Kaladp0053s0620 Kaladp0039s0733 Kaladp0064s0042 Kaladp0039s0206 Kaladp0083s0066 Kaladp0075s0033 Kaladp0024s0429 Kaladp0045s0329 Kaladp0278s0028 Kaladp0036s0091 Kaladp0040s0271 Kaladp0577s0001 Kaladp0024s0941 Kaladp0036s0301 Kaladp0008s0326 Kaladp1071s0016
Kaladp0042s0211 Kaladp0068s0352 Kaladp0029s0111 Kaladp0081s0058 Kaladp0039s0178 Kaladp0058s0438 Kaladp0008s0600 Kaladp0069s0049 Kaladp0809s0032 Kaladp0067s0049 Kaladp0093s0145 Kaladp0081s0087 Kaladp0059s0234 Kaladp0008s0043 Kaladp0006s0082 Kaladp0046s0101 Kaladp0607s0026 Kaladp0024s0897 Kaladp0048s0242 Kaladp0084s0029 Kaladp0011s1011 Kaladp0072s0027 Kaladp0008s0102 Kaladp0012s0054 Kaladp0095s0190
Kaladp0096s0028 Kaladp0034s0113 Kaladp0040s0719 Kaladp0045s0296 Kaladp0878s0007 Kaladp0032s0322 Kaladp0056s0081 Kaladp0101s0119 Kaladp0423s0012 Kaladp0607s0024 Kaladp0040s0517 Kaladp0354s0001 Kaladp0011s0213 Kaladp0015s0053 Kaladp0070s0121 Kaladp0047s0101 Kaladp0098s0040 Kaladp0060s0212 Kaladp1324s0026 Kaladp0024s0719 Kaladp0048s0512 Kaladp0093s0016 Kaladp0058s0140 Kaladp0059s0209 Kaladp0024s0589
Kaladp0008s0291 Kaladp0039s0704 Kaladp0809s0054 Kaladp0102s0122 Kaladp0055s0018 Kaladp0208s0025 Kaladp0058s0139 Kaladp0093s0164 Kaladp0083s0051 Kaladp0955s0023 Kaladp0093s0077 Kaladp0058s0232 Kaladp0102s0013 Kaladp0747s0023 Kaladp0026s0078 Kaladp0076s0299 Kaladp0011s0018 Kaladp0095s0298 Kaladp0018s0228 Kaladp0048s0493 Kaladp0192s0019 Kaladp0098s0263 Kaladp0038s0066 Kaladp0011s0999 Kaladp0047s0266
Kaladp0050s0313 Kaladp0035s0004 Kaladp0032s0024 Kaladp0025s0036 Kaladp0045s0424 Kaladp0766s0003 Kaladp0095s0639 Kaladp0047s0114 Kaladp0011s0377 Kaladp0008s0505 Kaladp0002s0106 Kaladp0011s0115 Kaladp0011s0085 Kaladp0048s0324 Kaladp0047s0060 Kaladp0250s0007 Kaladp0082s0151 Kaladp0055s0340 Kaladp0058s0440 Kaladp0018s0263 Kaladp0095s0386 Kaladp0515s0121 Kaladp0040s0673 Kaladp0076s0065 Kaladp0036s0027
Kaladp0033s0107 Kaladp0061s0130 Kaladp0050s0047 Kaladp0081s0015 Kaladp0103s0032 Kaladp0517s0003 Kaladp0023s0060 Kaladp0016s0401 Kaladp0011s0116 Kaladp0092s0125 Kaladp0009s0012 Kaladp0550s0020 Kaladp0072s0046 Kaladp0230s0001 Kaladp0102s0080 Kaladp0026s0158 Kaladp0046s0154 Kaladp0025s0007 Kaladp0095s0843 Kaladp0010s0029 Kaladp0040s0017 Kaladp0024s0677 Kaladp0055s0376 Kaladp0072s0040 Kaladp0748s0033
Kaladp0031s0134 Kaladp0172s0001 Kaladp0863s0036 Kaladp0271s0001 Kaladp0064s0041 Kaladp1244s0003 Kaladp0008s0201 Kaladp0011s1038 Kaladp0011s0505 Kaladp0048s0357 Kaladp0058s0154 Kaladp0076s0090 Kaladp0011s0086 Kaladp0060s0385 Kaladp0059s0156 Kaladp0068s0261 Kaladp0083s0072 Kaladp0033s0113 Kaladp0055s0467 Kaladp0055s0203 Kaladp0018s0123 Kaladp0058s0588 Kaladp0029s0037 Kaladp0515s0186 Kaladp0011s0930
Kaladp0039s0705 Kaladp0069s0072 Kaladp1077s0003 Kaladp0623s0004 Kaladp0090s0083 Kaladp0016s0188 Kaladp0008s0754 Kaladp0055s0457 Kaladp0008s0624 Kaladp0050s0293 Kaladp0095s0221 Kaladp0008s0574 Kaladp0031s0167 Kaladp0011s0551 Kaladp0019s0031 Kaladp0092s0081 Kaladp0048s0289 Kaladp1201s0010 Kaladp0047s0020 Kaladp0262s0011 Kaladp0040s0273 Kaladp0039s0449 Kaladp0071s0232 Kaladp0093s0037 Kaladp0047s0100
Kaladp0011s0914 Kaladp0011s0765 Kaladp0102s0044 Kaladp1002s0006 Kaladp0878s0021 Kaladp0058s0367 Kaladp0048s0511 Kaladp0476s0004 Kaladp0068s0251 Kaladp0011s1037 Kaladp0071s0169 Kaladp0018s0082 Kaladp0032s0375 Kaladp0054s0035 Kaladp0001s0168 Kaladp0029s0039 Kaladp0095s0684 Kaladp0068s0044

Regulon: Kaladp0082s0047 targets
